Alpha-ribazole biosynthesis in Aquimarina atlantica

Class: Nucleoside biosynthesis. Proteins placed by automatic annotation (unreviewed entries).

Sub-pathway: alpha-ribazole from 5,6-dimethylbenzimidazole
Step 1 of 2: nicotinate-nucleotide--dimethylbenzimidazole phosphoribosyltransferase (EC 2.4.2.21). Genes: cobT (ATO12_07115, A0A023BND6)
  5,6-dimethylbenzimidazole + nicotinate beta-D-ribonucleotide = alpha-ribazole 5'-phosphate + nicotinate + H(+) [RHEA:11196]
